Cellulose degradation in Aspergillus niger CBS 513.88

Class: Glycan metabolism. Proteins placed by automatic annotation (unreviewed entries).

Other members. Genes: An03g05330 (A2QH25), An06g02040 (A2QLQ2)
